Isopentenyl diphosphate biosynthesis via DXP pathway in Coprobacillus cateniformis

Class: Isoprenoid biosynthesis. Proteins placed by automatic annotation (unreviewed entries).

Sub-pathway: isopentenyl diphosphate from 1-deoxy-D-xylulose 5-phosphate
Step 1 of 6: 1-deoxy-D-xylulose-5-phosphate reductoisomerase (EC 1.1.1.267). Genes: dxr (HMPREF9488_02641, E7GCZ9)
  2-C-methyl-D-erythritol 4-phosphate + NADP(+) = 1-deoxy-D-xylulose 5-phosphate + NADPH + H(+) [RHEA:13717]
Step 2 of 6: 2-C-methyl-D-erythritol 4-phosphate cytidylyltransferase (EC 2.7.7.60). Genes: ispD (HMPREF9488_03565, E7GFM2)
  2-C-methyl-D-erythritol 4-phosphate + CTP + H(+) = 4-CDP-2-C-methyl-D-erythritol + diphosphate [RHEA:13429]
Step 3 of 6: 4-(cytidine 5'-diphospho)-2-C-methyl-D-erythritol kinase (EC 2.7.1.148). Genes: ispE (HMPREF9488_01841, E7GAQ1)
  4-CDP-2-C-methyl-D-erythritol + ATP = 4-CDP-2-C-methyl-D-erythritol 2-phosphate + ADP + H(+) [RHEA:18437]
Step 4 of 6: 2-C-methyl-D-erythritol 2,4-cyclodiphosphate synthase (EC 4.6.1.12). Genes: ispF (HMPREF9488_02130, E7GBI9)
  4-CDP-2-C-methyl-D-erythritol 2-phosphate = 2-C-methyl-D-erythritol 2,4-cyclic diphosphate + CMP [RHEA:23864]
Step 5 of 6: (E)-4-hydroxy-3-methylbut-2-enyl-diphosphate synthase (flavodoxin) (EC 1.17.7.3). Genes: ispG (HMPREF9488_00721, E7G7B6)
  (2E)-4-hydroxy-3-methylbut-2-enyl diphosphate + oxidized [flavodoxin] + H2O + 2 H(+) = 2-C-methyl-D-erythritol 2,4-cyclic diphosphate + reduced [flavodoxin] [RHEA:43604]
Step 6 of 6: 4-hydroxy-3-methylbut-2-enyl diphosphate reductase (EC 1.17.7.4). Genes: ispH (HMPREF9488_00711, E7G7A6)
  dimethylallyl diphosphate + 2 oxidized [2Fe-2S]-[ferredoxin] + H2O = (2E)-4-hydroxy-3-methylbut-2-enyl diphosphate + 2 reduced [2Fe-2S]-[ferredoxin] + 2 H(+) [RHEA:24825]
  isopentenyl diphosphate + 2 oxidized [2Fe-2S]-[ferredoxin] + H2O = (2E)-4-hydroxy-3-methylbut-2-enyl diphosphate + 2 reduced [2Fe-2S]-[ferredoxin] + 2 H(+) [RHEA:24488]
